Pyrimidine degradation in Rasiella rasia RR4-40

Genome GCF_011044175.1 (Bacteroidota); 5 of 7 orthologous groups present.

- SsuD, Pyrimidine monooxygenase RutA (COG2141; EC 1.14.99.46): G5B37_RS05940 (WP_164679142.1, 325 aa)
- RidA, Enamine deaminase RidA (COG0251; EC 3.5.99.10): G5B37_RS02495 (WP_164678476.1, 126 aa), G5B37_RS04050 (WP_164678788.1, 175 aa), G5B37_RS06210 (WP_164679192.1, 167 aa), G5B37_RS13155 (WP_164680486.1, 142 aa)
- NfnB, Malonic semialdehyde reductase (COG0778; EC 1.1.1.298): G5B37_RS04200 (WP_164678818.1, 211 aa), G5B37_RS05980 (WP_164679149.1, 219 aa), G5B37_RS07810 (WP_164679485.1, 185 aa)
- YdfG, 3-hydroxy acid dehydrogenase (COG4221; 1.1.1.298;EC 1.1.1.381): G5B37_RS02140 (WP_164678411.1, 246 aa), G5B37_RS02355 (WP_164678451.1, 243 aa), G5B37_RS10740 (WP_164680033.1, 253 aa)
- RutF, NADH-flavin reductase (COG1853; EC 1.5.1.42): G5B37_RS08110 (WP_164679540.1, 292 aa)
Not found in this genome: PncA (COG1335), UraA (COG2233)
